# alpha-Linolenic acid metabolism - Qipengyuania citrea
KEGG pathway qci00592
Organism: Qipengyuania citrea (Prokaryotes > Bacteria > Alphaproteobacteria > Qipengyuania)
Projected from a reference pathway through KEGG orthologs, so not all of it need apply to this organism.
Class: Metabolism > Lipid metabolism

## Reactions
3-Oxo-OPC8-CoA => OPC6-CoA. OPC6-CoA + Acetyl-CoA <=> CoA + 3-Oxo-OPC8-CoA (R07891, EC 2.3.1.16). Catalysed by acetyl-CoA acyltransferase: NCF85_02115, NCF85_10305, NCF85_16570.
3-Oxo-OPC6-CoA => OPC4-CoA. OPC4-CoA + Acetyl-CoA <=> CoA + 3-Oxo-OPC6-CoA (R07895, EC 2.3.1.16). Catalysed by acetyl-CoA acyltransferase: NCF85_02115, NCF85_10305, NCF85_16570.
3-Oxo-OPC4-CoA => (+)-7-Isojasmonic acid CoA. (+)-7-Isojasmonic acid CoA + Acetyl-CoA <=> CoA + 3-Oxo-OPC4-CoA (R07899, EC 2.3.1.16). Catalysed by acetyl-CoA acyltransferase: NCF85_02115, NCF85_10305, NCF85_16570.
